A KEGG organism pathway
Organism: Brevibacillus parabrevis (Prokaryotes > Bacteria > Bacilli > Brevibacillus)
Genes are placed on KEGG's reference pathway by orthology. The organism may not use every step.

Reactions
L-Selenocysteine => L-Alanine + Hydrogen selenide. L-Selenocysteine + Reduced acceptor <=> Hydrogen selenide + L-Alanine + Acceptor (R03599, EC 4.4.1.16). Catalysed by cysteine desulfurase / selenocysteine lyase: PSE45_23140.
Selenate => Adenylyl selenate. ATP + Selenate <=> Diphosphate + Adenylyl selenate (R04929, EC 2.7.7.4). Catalysed by sulfate adenylyltransferase: sat (PSE45_08050), sat (PSE45_19985).
L-Selenocysteine => L-Selenocystathionine. O-Phosphorylhomoserine + L-Selenocysteine <=> L-Selenocystathionine + Orthophosphate (R04944, EC 2.5.1.48). Catalysed by cystathionine gamma-synthase: PSE45_17895.
L-Selenocystathionine => Selenohomocysteine. L-Selenocystathionine + H2O <=> Selenohomocysteine + Ammonia + Pyruvate (R04941, EC 4.4.1.13). Catalysed by cysteine-S-conjugate beta-lyase: PSE45_17890; cysteine-S-conjugate beta-lyase: PSE45_11100.
Selenohomocysteine => L-Selenomethionine. Selenohomocysteine + 5-Methyltetrahydropteroyltri-L-glutamate <=> L-Selenomethionine + Tetrahydropteroyltri-L-glutamate (R09365, EC 2.1.1.13, 2.1.1.14). Catalysed by 5-methyltetrahydrofolate--homocysteine methyltransferase: metH (PSE45_10870); 5-methyltetrahydropteroyltriglutamate--homocysteine methyltransferase: metE (PSE45_13715); methionine synthase / methylenetetrahydrofolate reductase (NADH): PSE45_10875.
L-Selenomethionine => Methaneselenol. L-Selenomethionine + H2O <=> Methaneselenol + Ammonia + 2-Oxobutanoate (R04770, EC 4.4.1.11). Catalysed by methionine-gamma-lyase: PSE45_15485, PSE45_26350.
L-Selenomethionine => Selenomethionyl-tRNA(Met). ATP + L-Selenomethionine + tRNA(Met) <=> AMP + Diphosphate + Selenomethionyl-tRNA(Met) (R04773, EC 6.1.1.10). Catalysed by methionyl-tRNA synthetase: metG (PSE45_00610).
L-Selenocysteine => L-Selenocystathionine. O-Succinyl-L-homoserine + L-Selenocysteine <=> L-Selenocystathionine + Succinate (R04946, EC 2.5.1.48). Catalysed by cystathionine gamma-synthase: PSE45_17895.
Selenite => Hydrogen selenide. Hydrogen selenide + 3 NADP+ + 3 H2O <=> Selenite + 3 NADPH + 5 H+ (R03596, EC 1.8.1.9). Catalysed by thioredoxin reductase (NADPH): PSE45_06055, PSE45_06610, PSE45_12025, PSE45_17560, trxB (PSE45_25195).
Methylselenic acid => Methaneselenol. 2 NADPH + 2 H+ + Methylselenic acid <=> 2 NADP+ + 2 H2O + Methaneselenol (R09372, EC 1.8.1.9). Catalysed by thioredoxin reductase (NADPH): PSE45_06055, PSE45_06610, PSE45_12025, PSE45_17560, trxB.

Name of this pathway: Selenocompound metabolism - Brevibacillus parabrevis
KEGG pathway bpab00450
Class: Metabolism > Metabolism of other amino acids
